MapMan bin: RNA biosynthesis > transcriptional regulation > AP2/ERF  transcription factor superfamily > transcription factor (AP2)
Species: Citrus clementina
Database: MapMan bin assignment (PLAZA 5.0)
Identifier: 15.5.7.3
Parent bin: RNA biosynthesis > transcriptional regulation > AP2/ERF  transcription factor superfamily

Genes assigned to this bin (17):
LOC18032043 LOC18035480 LOC18036258 LOC18036271 LOC18036531 LOC18036823 LOC18037227 LOC18038894 LOC18039133 LOC18039165 LOC18039943 LOC18042320 LOC18044460 LOC18045114 LOC18052923 LOC18053728 LOC18055633
